# Predicted complex ARHGEF37-BIN3-BMP6-C1orf87 and others
Organism: Homo sapiens
Complex Portal accession: CPX-18078

Components:
- ARHGEF37 (Rho guanine nucleotide exchange factor 37, UniProt A1IGU5)
- SNX2 (Sorting nexin-2, UniProt O60749)
- BMP6 (Bone morphogenetic protein 6, UniProt P22004)
- SNX1 (Sorting nexin-1, UniProt Q13596)
- HEPACAM (Hepatic and glial cell adhesion molecule, UniProt Q14CZ8)
- HENMT1 (Small RNA 2'-O-methyltransferase, UniProt Q5T8I9)
- PAMR1 (Inactive serine protease PAMR1, UniProt Q6UXH9)
- DNMBP (Dynamin-binding protein, UniProt Q6XZF7)
- SNX32 (Sorting nexin-32, UniProt Q86XE0)
- C1orf87 (Uncharacterized protein C1orf87, UniProt Q8N0U7)
- IGFBPL1 (Insulin-like growth factor-binding protein-like 1, UniProt Q8WX77)
- ZBTB3 (Zinc finger and BTB domain-containing protein 3, UniProt Q9H5J0)
- BIN3 (Bridging integrator 3, UniProt Q9NQY0)
- KLHL1 (Kelch-like protein 1, UniProt Q9NR64)
- SNX6 (Sorting nexin-6, UniProt Q9UNH7)
- SNX5 (Sorting nexin-5, UniProt Q9Y5X3)

hu.MAP: huMAP3_13808.1
Evidence: machine learning method evidence used in automatic assertion (ECO:0008004)